# Peroxisome - Candidatus Brocadia sp. Ega_18-Q3-R5-49_MAXAC.112v2
KEGG pathway broc04146
Organism: Candidatus Brocadia sp. Ega_18-Q3-R5-49_MAXAC.112v2 (Prokaryotes > Bacteria > Planctomycetota > Brocadia)
Projected from a reference pathway through KEGG orthologs, so not all of it need apply to this organism.
Class: Cellular Processes > Transport and catabolism

Genes
- IPI25_12990: AMP-binding protein [K01897; EC 6.2.1.3]
- icd (IPI25_14515): isocitrate dehydrogenase (NADP(+)) [K00031; EC 1.1.1.42]
- IPI25_11485: superoxide dismutase [K04564; EC 1.15.1.1]
